Type III secretion system in Jiangella alkaliphila DSM 45079

Genome GCF_900105925.1 (Actinomycetota); 1 of 37 orthologous groups present.

- MltE, Lytic murein transglycosylase or regulatory protein (may contain LysM/invasin domain), includes type III secretion system proteins IagB/IpgF/YsaH (COG0741): BLV05_RS05460 (WP_046767027.1, 456 aa)
Not found in this genome: FlgN (COG3418), LcrH (COG6021), LcrQ (COG6030), SctA (COG6009), SctB (COG6010), SctD (COG6011), SctE (COG5613), SctF (COG6012), SctG (COG3126), SctI (COG6013), SctJ (COG4669), SctK (COG6014), SctL (COG1317), SctN (COG1157), SctO (COG6015), SctP (COG6016), SctQ (COG1886), SctR (COG4790), SctS (COG4794), SctT (COG4791), SctU (COG4792), SctV (COG4789), SctW (COG6017), SycN (COG6023), TyeA (COG6024), YlqH (COG2257), YopE (COG6025), YopH (COG5599), YopM (COG4886), YopP (COG6026), YopR (COG6028), YopT (COG6029), YscB (COG6020), YscE (COG6019), YscG (COG6018), YscX (COG6022)
